Pyrimidine metabolism - Francisella uliginis
KEGG pathway frx00240
Organism: Francisella uliginis (Prokaryotes > Bacteria > other Gammaproteobacteria > Francisella)
Derived from the reference map by orthology, which does not show that the pathway is active here.
Class: Metabolism > Nucleotide metabolism

Pyrimidine deoxyribonucleotide biosynthesis, UDP => dTTP (module M00938, complete in this genome):
Step 1: UDP => dUDP. dUDP + Thioredoxin disulfide + H2O <=> Thioredoxin + UDP (R02018, EC 1.17.4.1). Catalysed by ribonucleoside-diphosphate reductase alpha chain: F7310_05415; ribonucleoside-diphosphate reductase beta chain: F7310_05425.
Step 2: dUDP <=> dUTP. ATP + dUDP <=> ADP + dUTP (R02331, EC 2.7.4.6). Catalysed by nucleoside-diphosphate kinase: F7310_01475.
Step 3: dUTP => dUMP. dUTP + H2O <=> dUMP + Diphosphate (R02100, EC 3.6.1.23). Catalysed by dUTP diphosphatase: F7310_01225.
Step 4: dUMP => dTMP. dUMP + 5,10-Methylenetetrahydrofolate <=> Dihydrofolate + dTMP (R02101, EC 2.1.1.45). Catalysed by thymidylate synthase: F7310_03620.
Step 5: dTMP => dTDP. ATP + dTMP <=> ADP + dTDP (R02094, EC 2.7.4.9). Catalysed by dTMP kinase: F7310_09120.
Step 6: dTDP <=> dTTP. ATP + dTDP <=> ADP + dTTP (R02093, EC 2.7.4.6). Catalysed by nucleoside-diphosphate kinase: F7310_01475.

Pyrimidine ribonucleotide biosynthesis, UMP => UDP/UTP,CDP/CTP (module M00052, complete in this genome):
Step 1: UMP <=> UDP. ATP + UMP <=> ADP + UDP (R00158, EC 2.7.4.22). Catalysed by uridylate kinase: F7310_01205.
Step 2: UDP <=> UTP. ATP + UDP <=> ADP + UTP (R00156, EC 2.7.4.6). Catalysed by nucleoside-diphosphate kinase: F7310_01475.
Step 3: UTP => CTP. ATP + UTP + Ammonia <=> ADP + Orthophosphate + CTP (R00571, EC 6.3.4.2). Catalysed by CTP synthase: F7310_01470. Alternatively: ATP + UTP + L-Glutamine + H2O <=> ADP + Orthophosphate + CTP + L-Glutamate (R00573, EC 6.3.4.2). Catalysed by CTP synthase: F7310_01470.
Step 4: CTP <=> CDP. ATP + CDP <=> ADP + CTP (R00570, EC 2.7.4.6). Catalysed by nucleoside-diphosphate kinase: F7310_01475.

Deoxyribonucleotide biosynthesis, ADP/GDP/CDP/UDP => dATP/dGTP/dCTP/dUTP (module M00053, complete in this genome):
Step 1: ADP => dADP. dADP + Thioredoxin disulfide + H2O <=> Thioredoxin + ADP (R02017, EC 1.17.4.1). Catalysed by ribonucleoside-diphosphate reductase alpha chain: F7310_05415; ribonucleoside-diphosphate reductase beta chain: F7310_05425.
Step 2: dADP => dATP. ATP + dADP <=> ADP + dATP (R01137, EC 2.7.4.6). Catalysed by nucleoside-diphosphate kinase: F7310_01475.
Step 3: New starting compound: GDP => dGDP. dGDP + Thioredoxin disulfide + H2O <=> GDP + Thioredoxin (R02019, EC 1.17.4.1). Catalysed by ribonucleoside-diphosphate reductase alpha chain: F7310_05415; ribonucleoside-diphosphate reductase beta chain: F7310_05425.
Step 4: dGDP => dGTP. ATP + dGDP <=> ADP + dGTP (R01857, EC 2.7.4.6). Catalysed by nucleoside-diphosphate kinase: F7310_01475.
Step 5: New starting compound: CDP => dCDP. dCDP + Thioredoxin disulfide + H2O <=> Thioredoxin + CDP (R02024, EC 1.17.4.1). Catalysed by ribonucleoside-diphosphate reductase alpha chain: F7310_05415; ribonucleoside-diphosphate reductase beta chain: F7310_05425.
Step 6: dCDP <=> dCTP. ATP + dCDP <=> ADP + dCTP (R02326, EC 2.7.4.6). Catalysed by nucleoside-diphosphate kinase: F7310_01475.
Step 7: New starting compound: UDP => dUDP. Reaction R02018 (F7310_05415, F7310_05425), as in step 1 of module M00938.
Step 8: dUDP <=> dUTP. Reaction R02331 (F7310_01475), as in step 2 of module M00938.

De novo pyrimidine biosynthesis, glutamine (+ PRPP) => UMP (module M00051, partly present):
Step 1: L-Glutamine => Carbamoyl phosphate. 2 ATP + L-Glutamine + HCO3- + H2O <=> 2 ADP + Orthophosphate + L-Glutamate + Carbamoyl phosphate (R00575, EC 6.3.5.5). Catalysed by carbamoyl-phosphate synthase large subunit: F7310_00145; carbamoyl-phosphate synthase small subunit: F7310_00150.
Step 2: Carbamoyl phosphate => N-Carbamoyl-L-aspartate. Carbamoyl phosphate + L-Aspartate <=> Orthophosphate + N-Carbamoyl-L-aspartate (R01397, EC 2.1.3.2). Catalysed by aspartate carbamoyltransferase catalytic subunit: F7310_00140.
Step 3: N-Carbamoyl-L-aspartate <=> (S)-Dihydroorotate. (S)-Dihydroorotate + H2O <=> N-Carbamoyl-L-aspartate (R01993, EC 3.5.2.3). Catalysed by dihydroorotase: F7310_00165.
Step 4: (S)-Dihydroorotate <=> Orotate. (S)-Dihydroorotate + Quinone <=> Orotate + Hydroquinone (R01868, EC 1.3.5.2). Catalysed by dihydroorotate dehydrogenase: F7310_00220.
Step 5: Orotate + 5-Phospho-alpha-D-ribose 1-diphosphate <=> Orotidine 5'-phosphate. Orotidine 5'-phosphate + Diphosphate <=> Orotate + 5-Phospho-alpha-D-ribose 1-diphosphate (R01870, EC 2.4.2.10). Catalysed by orotate phosphoribosyltransferase: F7310_07890.
Step 6: Orotidine 5'-phosphate => UMP. Orotidine 5'-phosphate <=> UMP + CO2 (R00965, EC 4.1.1.23). Catalysed by orotidine-5'-phosphate decarboxylase: F7310_00210.

Further reactions:
- Uracil => UMP. UMP + Diphosphate <=> Uracil + 5-Phospho-alpha-D-ribose 1-diphosphate (R00966, EC 2.4.2.9). Catalysed by uracil phosphoribosyltransferase: F7310_07195.
- Uridine => UMP. ATP + Uridine <=> ADP + UMP (R00964, EC 2.7.1.48). Catalysed by uridine kinase: F7310_03245.
- Uridine => UMP. UTP + Uridine <=> UDP + UMP (R00967). Catalysed by uridine kinase: F7310_03245.
- Uridine => UMP. GTP + Uridine <=> GDP + UMP (R00968, EC 2.7.1.48). Catalysed by uridine kinase: F7310_03245.
- Uridine => UMP. ITP + Uridine <=> IDP + UMP (R00970). Catalysed by uridine kinase: F7310_03245.
- Uridine => UMP. dGTP + Uridine <=> dGDP + UMP (R01880). Catalysed by uridine kinase: F7310_03245.
- Uridine => UMP. dTTP + Uridine <=> dTDP + UMP (R02097). Catalysed by uridine kinase: F7310_03245.
- Uridine => UMP. dCTP + Uridine <=> dCDP + UMP (R02327). Catalysed by uridine kinase: F7310_03245.
- Uridine => UMP. dUTP + Uridine <=> dUDP + UMP (R02332). Catalysed by uridine kinase: F7310_03245.
- dUMP => dUDP. ATP + dUMP <=> ADP + dUDP (R02098, EC 2.7.4.9). Catalysed by dTMP kinase: F7310_09120.
- Deoxyuridine => dUMP. ATP + Deoxyuridine <=> ADP + dUMP (R02099, EC 2.7.1.21). Catalysed by thymidine kinase: F7310_04625.
- Thymidine => dTMP. ATP + Thymidine <=> ADP + dTMP (R01567, EC 2.7.1.21). Catalysed by thymidine kinase: F7310_04625.
- Cytidine => CMP. ATP + Cytidine <=> ADP + CMP (R00513, EC 2.7.1.48). Catalysed by uridine kinase: F7310_03245.
- Cytidine => CMP. UTP + Cytidine <=> UDP + CMP (R00516). Catalysed by uridine kinase: F7310_03245.
- CMP <=> CDP. ATP + CMP <=> ADP + CDP (R00512, EC 2.7.4.25). Catalysed by CMP/dCMP kinase: F7310_05810.
- dCMP <=> dCDP. ATP + dCMP <=> ADP + dCDP (R01665, EC 2.7.4.25). Catalysed by CMP/dCMP kinase: F7310_05810.
- 2'-Deoxy-5-hydroxymethylcytidine-5'-diphosphate => 2'-Deoxy-5-hydroxymethylcytidine-5'-triphosphate. 2'-Deoxy-5-hydroxymethylcytidine-5'-diphosphate + ATP <=> 2'-Deoxy-5-hydroxymethylcytidine-5'-triphosphate + ADP (R00139, EC 2.7.4.6). Catalysed by nucleoside-diphosphate kinase: F7310_01475.
- Deoxycytidine => Deoxyuridine. Deoxycytidine + H2O <=> Deoxyuridine + Ammonia (R02485, EC 3.5.4.5). Catalysed by cytidine deaminase: F7310_07020.
- dCTP => dUTP. dCTP + H2O <=> dUTP + Ammonia (R02325, EC 3.5.4.13). Catalysed by dCTP deaminase: F7310_05250.
- Cytidine => CMP. GTP + Cytidine <=> GDP + CMP (R00517, EC 2.7.1.48). Catalysed by uridine kinase: F7310_03245.
- Cytidine => CMP. dATP + Cytidine <=> dADP + CMP (R01548). Catalysed by uridine kinase: F7310_03245.
- Cytidine => Uridine. Cytidine + H2O <=> Uridine + Ammonia (R01878, EC 3.5.4.5). Catalysed by cytidine deaminase: F7310_07020.
- Cytidine => CMP. dGTP + Cytidine <=> dGDP + CMP (R02091). Catalysed by uridine kinase: F7310_03245.
- Cytidine => CMP. dCTP + Cytidine <=> dCDP + CMP (R02371). Catalysed by uridine kinase: F7310_03245.
- Cytidine => CMP. dUTP + Cytidine <=> dUDP + CMP (R02372). Catalysed by uridine kinase: F7310_03245.

Modules complete in this genome:
- Pyrimidine ribonucleotide biosynthesis, UMP => UDP/UTP,CDP/CTP (M00052)
- Deoxyribonucleotide biosynthesis, ADP/GDP/CDP/UDP => dATP/dGTP/dCTP/dUTP (M00053)
- Pyrimidine deoxyribonucleotide biosynthesis, UDP => dTTP (M00938)
